A KEGG organism pathway
Organism: Streptomyces qinzhouensis (Prokaryotes > Bacteria > Actinomycetota > Streptomyces)
Derived from the reference map by orthology, which does not show that the pathway is active here.

Genes
- FQU76_23630: Ku protein [K10979]
- FQU76_23625: ATP-dependent DNA ligase [K01971; EC 6.5.1.1]

The pathway described above: Non-homologous end-joining - Streptomyces qinzhouensis
KEGG pathway sqz03450
Class: Genetic Information Processing > Replication and repair

Nonhomologous end joining (NHEJ) eliminates DNA double-strand breaks (DSBs) by direct ligation. NHEJ involves binding of the KU heterodimer to double-stranded DNA ends, recruitment of DNA-PKcs (MRX complex in yeast), processing of ends, and recruitment of the DNA ligase IV (LIG4)-XRCC4 complex, which brings about ligation. A recent study shows that bacteria accomplish NHEJ using just two proteins (Ku and DNA ligase), whereas eukaryotes require many factors. NHEJ repairs DSBs at all stages of the cell cycle, bringing about the ligation of two DNA DSBs without the need for sequence homology, and so is error-prone.
